Coenzyme A biosynthesis in Paracoccus sigandri

Class: Cofactor biosynthesis. Proteins placed by automatic annotation (unreviewed entries).

Sub-pathway: CoA from (R)-pantothenate
Step 1 of 5: pantothenate kinase (EC 2.7.1.33). Genes: coaX (D3P05_11305, A0A419A6C8)
  (R)-pantothenate + ATP = (R)-4'-phosphopantothenate + ADP + H(+) [RHEA:16373]
Step 3 of 5: phosphopantothenoylcysteine decarboxylase (EC 4.1.1.36); phosphopantothenate--cysteine ligase (CTP) (EC 6.3.2.5). Genes: coaBC (D3P05_08165, A0A419A858)
  N-[(R)-4-phosphopantothenoyl]-L-cysteine + H(+) = (R)-4'-phosphopantetheine + CO2 [RHEA:16793]
  (R)-4'-phosphopantothenate + L-cysteine + CTP = N-[(R)-4-phosphopantothenoyl]-L-cysteine + CMP + diphosphate + H(+) [RHEA:19397]
Step 4 of 5: pantetheine-phosphate adenylyltransferase (EC 2.7.7.3). Genes: coaD (D3P05_13625, A0A419A5A0)
  (R)-4'-phosphopantetheine + ATP + H(+) = 3'-dephospho-CoA + diphosphate [RHEA:19801]
Step 5 of 5: dephospho-CoA kinase (EC 2.7.1.24). Genes: coaE (D3P05_01700, A0A419ABX1)
  3'-dephospho-CoA + ATP = ADP + CoA + H(+) [RHEA:18245]
